Carbohydrate-active enzymes of one genome, by CAZy family (locus or protein name [GenBank protein]).
Glycoside Hydrolases (GH) in 45 proteins; GlycosylTransferases (GT) in 42 proteins; Carbohydrate Esterases (CE) in 3 proteins; Carbohydrate-Binding Modules (CBM) in 12 proteins

GH1
  ABUW02_18535 (BglA) [XKH06312.1]
  ABUW02_00335 [XKH07113.1]
GH3
  ABUW02_09245 (NagZ) [XKH08740.1]
  ABUW02_14650 (BglX) [XKH05599.1]
GH4
  ABUW02_01885 (MelA) [XKH07402.1]
GH8
  ABUW02_01130 (BcsZ) [XKH07258.1]
GH13
  ABUW02_00910 [XKH07218.1]
  ABUW02_02650 (TreC) [XKH07542.1]
  ABUW02_11065 (TreY) [XKH09076.1]
  ABUW02_13350 (AmyA) [XKH05375.1]
GH18+CBM5
  ABUW02_03440 [XKH07683.1]
GH19+CBM73
  ABUW02_04545 [XKH07890.1]
GH23
  ABUW02_16650 (MltF) [XKH05966.1]
  ABUW02_18810 (MltC) [XKH06365.1]
  ABUW02_12535 (EmtA) [XKH05230.1]
  ABUW02_03260 (SltY) [XKH07648.1]
  ABUW02_17595 (IagB) [XKH06137.1]
GH23+CBM50+CBM50
  ABUW02_04680 (MltD) [XKH07911.1]
GH24
  ABUW02_05280 [XKH08011.1]
  ABUW02_01190 (fragment) [XKH07269.1]
GH30
  ABUW02_02525 (SrfJ) [XKH07518.1]
GH31
  ABUW02_21755 [XKH06906.1]
  ABUW02_00490 (YicI) [XKH07137.1]
  ABUW02_03560 [XKH07705.1]
GH33
  ABUW02_09490 [XKH08784.1]
GH37
  ABUW02_01200 [XKH07271.1]
  ABUW02_12520 [XKH09197.1]
GH43
  ABUW02_04105 [XKH07806.1]
GH73
  ABUW02_09120 (FlgJ) [XKH08715.1]
  ABUW02_00915 [XKH07219.1]
GH77
  ABUW02_01610 (MalQ) [XKH07349.1]
GH102
  ABUW02_18215 (MltA) [XKH06252.1]
GH103
  ABUW02_17370 (MltB) [XKH06092.1]
GH105
  ABUW02_13095 [XKH05329.1]
GH108
  ABUW02_03430 [XKH07681.1]
  ABUW02_09420 [XKH08773.1]
GH127
  ABUW02_00835 [XKH07203.1]
GH186
  ABUW02_08960 (MdoG) [XKH08684.1]
  ABUW02_11395 [XKH05034.1]
GHnc
  ABUW02_00200 [XKH07088.1]
GT1
  ABUW02_17075 (IroB) [XKH06040.1]
GT2
  ABUW02_00695 [XKH07176.1]
  ABUW02_08965 (MdoH) [XKH08685.1]
  ABUW02_14165 (RfbV) [XKH05512.1]
  ABUW02_06560 [XKH08249.1]
  ABUW02_01120 (BcsA) [XKH07256.1]
  ABUW02_15245 (ArnC) [XKH05713.1]
  ABUW02_14285 (WcaE) [XKH05535.1]
  ABUW02_14305 (WcaA) [XKH05539.1]
  ABUW02_14155 (RfbN) [XKH05510.1]
GT4
  ABUW02_00660 [XKH07169.1]
  ABUW02_14295 (WcaC) [XKH05537.1]
  ABUW02_14260 (WcaI) [XKH05530.1]
  ABUW02_14160 [XKH05511.1]
  ABUW02_00635 (WaaB) [XKH09283.1]
  ABUW02_00620 [XKH07162.1]
  ABUW02_14230 (WcaL) [XKH05524.1]
GT5
  ABUW02_01535 (GlgA) [XKH07334.1]
GT8
  ABUW02_00645 (RfaJ) [XKH07166.1]
  ABUW02_00640 (WaaO) [XKH07165.1]
GT9
  ABUW02_00675 (RfaF) [XKH07172.1]
  ABUW02_00670 (RfaC) [XKH07171.1]
  ABUW02_00615 (RfaQ) [XKH07161.1]
GT19
  ABUW02_04525 (LpxB) [XKH07886.1]
GT20
  ABUW02_13180 (OtsA) [XKH05345.1]
GT26
  ABUW02_22200 (WecG) [XKH06977.1]
GT28
  ABUW02_03995 (MurG) [XKH07786.1]
GT30
  ABUW02_00610 (WaaA) [XKH07160.1]
GT35
  ABUW02_01605 (MalP) [XKH07348.1]
  ABUW02_01540 (GlgP) [XKH07335.1]
GT51
  ABUW02_04325 (MrcB) [XKH07847.1]
  ABUW02_19865 (MtgA) [XKH06561.1]
  ABUW02_01710 (MrcA) [XKH07369.1]
  ABUW02_16460 (PbpC) [XKH05931.1]
GT52
  ABUW02_00630 [XKH07164.1]
GT56
  ABUW02_22210 [XKH06979.1]
GT73
  ABUW02_00655 (WaaZ) [XKH07168.1]
GT83
  ABUW02_15260 (ArnT) [XKH05716.1]
GT119
  ABUW02_03990 (FtsW) [XKH07785.1]
  ABUW02_06930 (MrdB) [XKH08318.1]
GT120
  ABUW02_22205 (WzyE) [XKH06978.1]
GT121
  ABUW02_00665 (RfaL) [XKH07170.1]
CE8
  ABUW02_07580 [XKH08427.1]
CE9
  ABUW02_07115 (NagA) [XKH08346.1]
CE11
  ABUW02_04025 (LpxC) [XKH07792.1]
CBM34+GH13
  ABUW02_05770 (MalZ) [XKH08102.1]
CBM48+GH13
  ABUW02_11060 (GlgX) [XKH09075.1]
  ABUW02_11070 (TreZ) [XKH09077.1]
  ABUW02_01525 (GlgX) [XKH07332.1]
  ABUW02_01520 (GlgB) [XKH07331.1]
CBM50
  ABUW02_18465 (ActS) [XKH06298.1]
  ABUW02_12990 (MepM) [XKH05309.1]
  ABUW02_17180 (LysM) [XKH06061.1]
  ABUW02_17850 (NlpD) [XKH09242.1]

The entry described above is Salmonella sp. SJTUF15614.